Organism: Solanum lycopersicum
Source: MapMan bin assignment (MapMan store resource 539)

Genes assigned to this bin (1):
- LOC101255131 (uncharacterized LOC101255131)

MapMan bin: Protein homeostasis > ubiquitin-proteasome system > ubiquitin-fold protein conjugation > ubiquitin conjugation (ubiquitylation) > ubiquitin-ligase E3 activities > RING-domain E3 ligase activities > E3 ubiquitin ligase (SR1)
Identifier: 19.2.2.1.4.3.15
Parent bin: Protein homeostasis > ubiquitin-proteasome system > ubiquitin-fold protein conjugation > ubiquitin conjugation (ubiquitylation) > ubiquitin-ligase E3 activities > RING-domain E3 ligase activities
